(S)-allantoin degradation in Deinococcus arenae

Class: Nitrogen metabolism. Proteins placed by automatic annotation (unreviewed entries).

Sub-pathway: allantoate from (S)-allantoin
Step 1 of 1: allantoinase (EC 3.5.2.5). Genes: allB (GCM10008956_11200, A0A8H9GMW2)
  (S)-allantoin + H2O = allantoate + H(+) [RHEA:17029]
